# Fructose and mannose metabolism - Macadamia integrifolia (macadamia nut)
KEGG pathway ming00051
Organism: Macadamia integrifolia (macadamia nut) (Eukaryotes > Plants > Eudicots > Protea family)
Projected from a reference pathway through KEGG orthologs, so not all of it need apply to this organism.
Class: Metabolism > Carbohydrate metabolism

GDP-Man biosynthesis, Man => GDP-Man (module M01015, complete in this genome):
Step 1: D-Mannose => D-Mannose 6-phosphate. ATP + D-Mannose <=> ADP + D-Mannose 6-phosphate (R01326, EC 2.7.1.1). Catalysed by hexokinase: 122061862, 122062382, 122071888, 122075131, 122085002, 122089321.
Step 2: D-Mannose 6-phosphate <=> D-Mannose 1-phosphate (R01818, EC 5.4.2.8). Catalysed by phosphomannomutase: 122062054, 122087701.
Step 3: D-Mannose 1-phosphate => GDP-mannose. GTP + D-Mannose 1-phosphate <=> Diphosphate + GDP-mannose (R00885, EC 2.7.7.13). Catalysed by mannose-1-phosphate guanylyltransferase: 122057042, 122061534, 122076471, 122078296, 122086577.

GDP-L-Fuc biosynthesis, GDP-Man => GDP-L-Fuc (module M01016, complete in this genome):
Step 1: GDP-mannose => GDP-4-dehydro-6-deoxy-D-mannose. GDP-mannose <=> GDP-4-dehydro-6-deoxy-D-mannose + H2O (R00888, EC 4.2.1.47). Catalysed by GDPmannose 4,6-dehydratase: 122073311, 122084417.
Step 2: GDP-4-dehydro-6-deoxy-D-mannose => GDP-L-fucose. GDP-L-fucose + NADP+ <=> GDP-4-dehydro-6-deoxy-D-mannose + NADPH + H+ (R05692, EC 1.1.1.271). Catalysed by GDP-L-fucose synthase: 122082613.

Further reactions:
- D-Fructose 6-phosphate <=> D-Mannose 6-phosphate. D-Mannose 6-phosphate <=> D-Fructose 6-phosphate (R00772, EC 5.3.1.8). Catalysed by mannose-6-phosphate isomerase: 122058633, 122072774, 122088536.
- D-Fructose => D-Fructose 6-phosphate. ATP + D-Fructose <=> ADP + D-Fructose 6-phosphate (R00760, EC 2.7.1.1, 2.7.1.4). Catalysed by hexokinase: 122061862, 122062382, 122071888, 122075131, 122085002, 122089321; fructokinase: 122064253, 122065928, 122079852, 122081782, 122088129.
- D-Fructose 6-phosphate => D-Fructose 1,6-bisphosphate. ATP + D-Fructose 6-phosphate <=> ADP + D-Fructose 1,6-bisphosphate (R00756, EC 2.7.1.11). Catalysed by 6-phosphofructokinase 1: 122059366, 122077189, 122084486, 122084774, 122086868, 122092114, 122092360, 122092673.
- D-Fructose 1,6-bisphosphate => D-Fructose 6-phosphate. D-Fructose 1,6-bisphosphate + H2O <=> D-Fructose 6-phosphate + Orthophosphate (R00762, EC 3.1.3.11). Catalysed by fructose-1,6-bisphosphatase I: 122057139, 122072756, 122086023, 122091621.
- D-Fructose 6-phosphate <=> D-Fructose 1,6-bisphosphate. Diphosphate + D-Fructose 6-phosphate <=> Orthophosphate + D-Fructose 1,6-bisphosphate (R00764, EC 2.7.1.90). Catalysed by diphosphate-dependent phosphofructokinase: 122059882, 122073723, 122084515, 122094407.
- D-Fructose 1,6-bisphosphate <=> D-Glyceraldehyde 3-phosphate. D-Fructose 1,6-bisphosphate <=> Glycerone phosphate + D-Glyceraldehyde 3-phosphate (R01068, EC 4.1.2.13). Catalysed by fructose-bisphosphate aldolase, class I: 122065625, 122065989, 122066163, 122082385, 122083383, 122086949, 122088023, 122093714, 122094746.
- D-Glyceraldehyde 3-phosphate <=> Glycerone phosphate (R01015, EC 5.3.1.1). Catalysed by triosephosphate isomerase (TIM): 122057238, 122074108, 122087648.
- beta-D-Fructose 2,6-bisphosphate => D-Fructose 6-phosphate. beta-D-Fructose 2,6-bisphosphate + H2O <=> D-Fructose 6-phosphate + Orthophosphate (R00763, EC 3.1.3.46). Catalysed by 6-phosphofructo-2-kinase / fructose-2,6-biphosphatase 3: 122071848, 122087254.
- D-Fructose 1-phosphate <=> Glycerone phosphate + D-Glyceraldehyde (R02568, EC 4.1.2.13). Catalysed by fructose-bisphosphate aldolase, class I: 122065625, 122065989, 122066163, 122082385, 122083383, 122086949, 122088023, 122093714, 122094746.
- beta-D-Fructose 2,6-bisphosphate => beta-D-Fructose 6-phosphate. beta-D-Fructose 2,6-bisphosphate + H2O <=> beta-D-Fructose 6-phosphate + Orthophosphate (R02731, EC 3.1.3.46). Catalysed by 6-phosphofructo-2-kinase / fructose-2,6-biphosphatase 3: 122071848, 122087254.
- 1,4-beta-D-Mannan => D-Mannose. 1,4-beta-D-Mannan + (n-1) H2O <=> n D-Mannose (R01332, EC 3.2.1.78). Catalysed by mannan endo-1,4-beta-mannosidase: 122059253, 122061779, 122073758, 122076450, 122086098, 122092681.
- ADP-mannose => D-Mannose 1-phosphate. ADP-mannose + H2O <=> AMP + D-Mannose 1-phosphate (R02677, EC 3.6.1.21). Catalysed by ADP-sugar diphosphatase: 122081719.
- D-Sorbitol <=> D-Fructose. D-Sorbitol + NAD+ <=> D-Fructose + NADH + H+ (R00875, EC 1.1.1.14). Catalysed by L-iditol 2-dehydrogenase: 122075333, 122080756.
- alpha-D-Glucose <=> D-Fructose (R00878, EC 5.3.1.5). Catalysed by xylose isomerase: 122081379, 122092827.

Modules complete in this genome:
- Ascorbate biosynthesis, plants, fructose-6P => ascorbate (M00114)
- GDP-L-Fuc biosynthesis, GDP-Man => GDP-L-Fuc (M01016)
- GDP-Man biosynthesis, Man => GDP-Man (M01015)
- GDP-Man biosynthesis, Fru-6P => GDP-Man (M01000)
